Organism: Mesorhizobium tianshanense. Proteins placed by automatic annotation (unreviewed entries).

Sub-pathway: 5-phospho-alpha-D-ribose 1-diphosphate from D-ribose 5-phosphate (route I)
Step 1 of 1: ribose-phosphate diphosphokinase (EC 2.7.6.1). Genes: prs (IQ26_01134, A0A562P9R0)
  D-ribose 5-phosphate + ATP = 5-phospho-alpha-D-ribose 1-diphosphate + AMP + H(+) [RHEA:15609]

Sub-pathway: 5-phospho-alpha-D-ribose 1-diphosphate from D-ribose 5-phosphate (route II)
Step 3 of 3: ribose 1,5-bisphosphate phosphokinase (EC 2.7.4.23). Genes: phnN (IQ26_06712, A0A562MQZ0), phnN (IQ26_05527, A0A562N6W4), phnN (IQ26_04181, A0A562NM84)
  alpha-D-ribose 1,5-bisphosphate + ATP = 5-phospho-alpha-D-ribose 1-diphosphate + ADP [RHEA:20109]

Not placed at a step:
Member: phosphopentomutase (EC 5.4.2.7). Genes: deoB (IQ26_01442, A0A562P741)
  alpha-D-ribose 1-phosphate = D-ribose 5-phosphate [RHEA:18793]
  2-deoxy-alpha-D-ribose 1-phosphate = 2-deoxy-D-ribose 5-phosphate [RHEA:27658]

Pathway: 5-phospho-alpha-D-ribose 1-diphosphate biosynthesis (metabolic intermediate biosynthesis) in Mesorhizobium tianshanense.
